MapMan bin: Cell cycle organisation > mitosis and meiosis > metaphase to anaphase transition > Anaphase-Promoting Complex/Cyclosome (APC/C)-dependent ubiquitination > APC/C E3 ubiquitin protein ligase complex > platform subcomplex > component APC1
Species: Beta vulgaris
Database: MapMan bin assignment (PLAZA 5.0)
Identifier: 13.3.3.1.1.1.1
Parent bin: Cell cycle organisation > mitosis and meiosis > metaphase to anaphase transition > Anaphase-Promoting Complex/Cyclosome (APC/C)-dependent ubiquitination > APC/C E3 ubiquitin protein ligase complex > platform subcomplex

Genes assigned to this bin (1):
- EL10Ac2g04850
